# Sulfur metabolism - Lacticaseibacillus chiayiensis
KEGG pathway lchi00920
Organism: Lacticaseibacillus chiayiensis (Prokaryotes > Bacteria > Bacilli > Lacticaseibacillus)
The steps and any description are KEGG's general ones. This genome's genes are matched to them by orthology.
Class: Metabolism > Energy metabolism

Sulfur is an essential element for life and the metabolism of organic sulfur compounds plays an important role in the global sulfur cycle. Sulfur occurs in various oxidation states ranging from +6 in sulfate to -2 in sulfide (H2S). Sulfate reduction can occur in both an energy consuming assimilatory pathway and an energy producing dissimilatory pathway. The assimilatory pathway, which is found in a wide range of organisms, produces reduced sulfur compounds for the biosynthesis of S-containing amino acids and does not lead to direct excretion of sulfide. In the dissimilatory pathway, which is restricted to obligatory anaerobic bacterial and archaeal lineages, sulfate (or sulfur) is the terminal electron acceptor of the respiratory chain producing large quantities of inorganic sulfide. Both pathways start from the activation of sulfate by reaction with ATP to form adenylyl sulfate (APS). In the assimilatory pathway APS is converted to 3'-phosphoadenylyl sulfate (PAPS) and then reduced to sulfite, and sulfite is further reduced to sulfide by the assimilatory sulfite reductase. In the dissimilatory pathway APS is directly reduced to sulfite, and sulfite is further reduced to sulfide by the dissimilatory sulfite reductase. The capacity for oxidation of sulfur is quite widespread among bacteria and archaea, comprising phototrophs and chemolithoautotrophs. The SOX (sulfur-oxidation) system is a well-known sulfur oxidation pathway and is found in both photosynthetic and non-photosynthetic sulfur-oxidizing bacteria. Green sulfur bacteria and purple sulfur bacteria carry out anoxygenic photosynthesis with reduced sulfur compounds such as sulfide and elemental sulfur, as well as thiosulfate (in some species with the SOX system), as the electron donor for photoautotrophic growth. In some chemolithoautotrophic sulfur oxidizers (such as Thiobacillus denitrificans), it has been suggested that dissimilatory sulfur reduction enzymes operate in the reverse direction, forming a sulfur oxidation pathway from sulfite to APS and then to sulfate.

Cysteine biosynthesis, serine => cysteine (module M00021, complete in this genome):
1) L-Serine => O-Acetyl-L-serine. L-Serine + Acetyl-CoA <=> O-Acetyl-L-serine + CoA (R00586, EC 2.3.1.30). Catalysed by serine O-acetyltransferase: KG086_01960.
2) O-Acetyl-L-serine + Hydrogen sulfide => L-Cysteine. O-Acetyl-L-serine + Hydrogen sulfide <=> L-Cysteine + Acetate (R00897, EC 2.5.1.47). Catalysed by cysteine synthase: cysK (KG086_01965).

Further reactions:
* 3'-Phosphoadenylyl sulfate => Adenylyl sulfate. 3'-Phosphoadenylyl sulfate + H2O <=> Adenylyl sulfate + Orthophosphate (R00508, EC 3.1.3.7). Catalysed by bifunctional oligoribonuclease and PAP phosphatase NrnA: KG086_03130, KG086_12950.

Modules complete in this genome:
* Cysteine biosynthesis, serine => cysteine (M00021)
